Dimethylallyl diphosphate biosynthesis in Lampropedia cohaerens

Class: Isoprenoid biosynthesis. Proteins placed by automatic annotation (unreviewed entries).

Sub-pathway: dimethylallyl diphosphate from (2E)-4-hydroxy-3-methylbutenyl diphosphate
Step 1 of 1: 4-hydroxy-3-methylbut-2-enyl diphosphate reductase (EC 1.17.7.4). Genes: ispH (AAV94_11770, A0A0U1PXD0)
  dimethylallyl diphosphate + 2 oxidized [2Fe-2S]-[ferredoxin] + H2O = (2E)-4-hydroxy-3-methylbut-2-enyl diphosphate + 2 reduced [2Fe-2S]-[ferredoxin] + 2 H(+) [RHEA:24825]
  isopentenyl diphosphate + 2 oxidized [2Fe-2S]-[ferredoxin] + H2O = (2E)-4-hydroxy-3-methylbut-2-enyl diphosphate + 2 reduced [2Fe-2S]-[ferredoxin] + 2 H(+) [RHEA:24488]
